One subsystem of 1986146.3 (emmamglass/ProbioticsAndWomensHealth), a genome-scale metabolic model of Desulfobulbus oralis: 7 reactions and 10 genes.
The model file names no subsystems; reactions are grouped by the subsystem or pathway that their identifiers have in BiGG, VMH, KEGG or MetaCyc, so a group may be only a fragment of its pathway.
The model names genes by KEGG entries, such as deo:CAY53_01655. These are probably homologs, not this organism's own genes.

- Benzoyl phosphate + H2O -> Benzoate + Phosphate + H+ in the cytosol. Benzoyl phosphate phosphohydrolase (EC 3.6.1.7), encoded by deo:CAY53_01655 or pecq:AD017_30410.
- FMN + (S)-Mandelate <-> FMNH2 + Benzoylformate in the cytosol. (S)-2-Hydroxy-2-Phenylacetate:Acceptor 2-Oxidoreductase (EC 1.1.99.31), encoded by bhm:D558_0941.
- 4-Nitrophenyl phosphate + H2O <-> PNP + Phosphate in the cytosol. 4-Nitrophenylphosphatase (EC 3.1.3.1, 3.1.3.2, 3.1.3.41), encoded by dfi:AXF13_04400.
- Vanillin + H2O + NAD <-> Vanillate + NADH + 2 H+ in the cytosol. vanillin:NAD oxidoreductase (EC 1.2.1.67), encoded by phr:C6569_00880 or pstg:E8M01_18255.
- 4-Hydroxybenzoate + H+ -> Phenol + CO2 in the cytosol. 4-Hydroxybenzoate Carboxy-Lyase (Phenol-Forming) (EC 4.1.1.61), encoded by deo:CAY53_10485 or deo:CAY53_04580.
- Cyanobenzene + H2O <-> Benzamide in the cytosol. benzamide hydro-lyase (EC 4.2.1.84), encoded by dcb:C3Y92_06015.
- Benzamide + H2O -> NH3 + Benzoate in the cytosol. Acylamide aminohydrolase (EC 3.5.1.4), encoded by lagg:B0E33_10030.

Subsystem: Aminobenzoate degradation